Aromatic Compounds Degradation, B Ketoadipate pathway in Taylorella equigenitalis ATCC 35865
Subsystem of EMBL GEMs Taylorella equigenitalis ATCC 35865, a genome-scale metabolic model of Taylorella equigenitalis ATCC 35865. It holds 4 reactions.
The model file names no subsystems; reactions are grouped by the subsystem or pathway that their identifiers have in BiGG, VMH, KEGG or MetaCyc, so a group may be only a fragment of its pathway.

1. 3-oxoadipate enol-lactone hydrolase, EC 3.1.1.24
   H2O + 5-Oxo-4,5-dihydrofuran-2-acetate => H+ + 3-Oxoadipate  (cytosol)

2. 3-oxoadipate CoA-transferase, EC 2.8.3.6
   Succinyl-CoA + 3-Oxoadipate => 3-Oxoadipyl-CoA + Succinate  (cytosol)

3. Protocatechuate 3 4 dioxygenase, EC 1.13.11.3
   O2 + 3,4-Dihydroxybenzoate => 2 H+ + Cis,cis-Butadiene-1,2,4-tricarboxylate  (cytosol)

4. MUCCY kt, EC 5.5.1.2
   H+ + Cis,cis-Butadiene-1,2,4-tricarboxylate => 4-Carboxymuconolactone  (cytosol)